FMN biosynthesis in Bacillus swezeyi

Class: Cofactor biosynthesis. Proteins placed by automatic annotation (unreviewed entries).

Sub-pathway: FMN from riboflavin (ATP route)
Step 1 of 1: riboflavin kinase (EC 2.7.1.26); FAD synthase (EC 2.7.7.2). Genes: BW143_05605 (A0A1R1RZE8)
  riboflavin + ATP = FMN + ADP + H(+) [RHEA:14357]
  FMN + ATP + H(+) = FAD + diphosphate [RHEA:17237]
